Brast02G325400 targets
Brachypodium stacei, PlantRegMap

Method: promoter scan with the factor's binding motif, no further support

Genes with the motif in their promoter (330):
Brast02G146700, Brast06G208300, Brast09G116600, Brast05G285100, Brast07G112200, Brast01G095300, Brast10G081800, Brast08G171900, Brast03G117200, Brast01G044900, Brast09G145700, Brast01G306400, Brast01G137300, Brast06G080100, Brast06G129000, Brast02G085200, Brast10G038100, Brast05G286100, Brast02G249400, Brast09G120300, Brast04G297400, Brast09G150200, Brast07G221400, Brast02G108500, Brast04G340500,
Brast02G382800, Brast07G066200, Brast04G114300, Brast06G124400, Brast01G369000, Brast04G151600, Brast01G390900, Brast09G171600, Brast09G045000, Brast10G071800, Brast06G247900, Brast08G219100, Brast05G264700, Brast04G293700, Brast05G081300, Brast06G101200, Brast03G240200, Brast08G180500, Brast01G292700, Brast01G322800, Brast06G008300, Brast01G321600, Brast02G298600, Brast10G144000, Brast04G221700,
Brast05G011700, Brast03G311400, Brast06G019400, Brast04G152000, Brast10G147600, Brast05G226500, Brast01G291100, Brast01G401500, Brast04G103600, Brast03G126600, Brast01G125600, Brast10G161800, Brast01G120900, Brast01G244500, Brast05G135600, Brast06G025100, Brast07G183500, Brast03G281300, Brast02G299200, Brast09G097400, Brast07G203400, Brast06G067500, Brast06G129100, Brast10G091000, Brast01G195100,
Brast05G248200, Brast03G249600, Brast06G075000, Brast04G067300, Brast07G074700, Brast06G008200, Brast02G372500, Brast07G112500, Brast06G097200, Brast08G171100, Brast01G327500, Brast07G182300, Brast01G221900, Brast05G210600, Brast07G170800, Brast02G110400, Brast04G284200, Brast04G032700, Brast01G050400, Brast06G079600, Brast08G103600, Brast04G255600, Brast04G049400, Brast04G023000, Brast07G175000,
Brast01G148800, Brast04G059700, Brast03G040600, Brast09G075200, Brast10G025600, Brast09G086700, Brast02G037100, Brast09G006800, Brast05G275700, Brast03G299100, Brast01G040500, Brast01G175000, Brast04G104200, Brast05G264900, Brast01G124800, Brast04G023300, Brast06G100300, Brast05G032000, Brast01G084400, Brast01G337800, Brast02G312900, Brast02G255200, Brast09G217000, Brast06G047100, Brast06G210800,
Brast02G070000, Brast04G319100, Brast02G082400, Brast03G064400, Brast07G241300, Brast04G246400, Brast07G132400, Brast05G274000, Brast05G236900, Brast02G248900, Brast08G159600, Brast02G247400, Brast03G250700, Brast03G043000, Brast01G382900, Brast06G149000, Brast05G060000, Brast02G082300, Brast09G052400, Brast04G115200, Brast06G172600, Brast09G168400, Brast01G003500, Brast03G258800, Brast03G064300,
Brast03G273300, Brast01G064100, Brast04G140600, Brast06G221200, Brast01G367200, Brast01G290000, Brast03G167200, Brast09G150100, Brast01G361000, Brast05G193100, Brast03G158000, Brast02G150100, Brast07G123700, Brast02G273100, Brast05G278600, Brast07G011200, Brast02G352800, Brast06G191300, Brast02G247300, Brast05G140100, Brast05G276800, Brast02G033300, Brast07G054600, Brast08G098500, Brast02G284400,
Brast05G031900, Brast09G087100, Brast06G095100, Brast08G218300, Brast06G047200, Brast04G217600, Brast01G137200, Brast05G291900, Brast01G402600, Brast07G212700, Brast08G169300, Brast02G282700, Brast01G176600, Brast10G173200, Brast03G269700, Brast03G053800, Brast07G126500, Brast04G094300, Brast02G125600, Brast06G104200, Brast04G139300, Brast01G022800, Brast01G025400, Brast09G087400, Brast08G111700,
Brast06G225200, Brast09G128900, Brast03G087100, Brast07G152500, Brast01G264100, Brast01G159800, Brast09G117700, Brast05G041200, Brast09G017300, Brast05G164500, Brast02G212400, Brast06G237700, Brast07G102800, Brast09G235600, Brast03G253100, Brast09G255700, Brast04G093300, Brast07G191600, Brast09G136700, Brast02G162600, Brast06G087400, Brast04G178600, Brast02G099300, Brast06G197100, Brast03G211400,
Brast10G132000, Brast01G284600, Brast09G244200, Brast10G198100, Brast03G298700, Brast09G221400, Brast03G256500, Brast09G242500, Brast05G131500, Brast07G068700, Brast01G018700, Brast01G176700, Brast01G209100, Brast09G116500, Brast09G175300, Brast05G155200, Brast08G078900, Brast06G150000, Brast10G047900, Brast01G144500, Brast04G065800, Brast03G049500, Brast04G134200, Brast07G063600, Brast04G078200,
Brast09G120400, Brast01G186500, Brast05G059000, Brast04G246900, Brast04G291700, Brast08G131700, Brast06G189100, Brast10G128400, Brast04G091700, Brast07G142900, Brast03G027200, Brast02G030500, Brast03G110600, Brast05G199500, Brast01G014000, Brast09G060900, Brast09G181200, Brast01G325600, Brast06G063700, Brast04G261100, Brast05G206900, Brast02G277300, Brast05G194700, Brast08G195800, Brast08G101600,
Brast01G003300, Brast02G227800, Brast01G328700, Brast08G127600, Brast04G161400, Brast04G079900, Brast10G151900, Brast08G004800, Brast08G203000, Brast04G248100, Brast08G207600, Brast07G011900, Brast06G100900, Brast06G104300, Brast06G050700, Brast04G067200, Brast04G007200, Brast02G391500, Brast07G031200, Brast09G052200, Brast08G025400, Brast03G063300, Brast02G192800, Brast07G123800, Brast01G221300,
Brast02G208900, Brast07G115800, Brast07G168800, Brast04G293800, Brast09G271400, Brast09G216500, Brast01G127500, Brast05G225500, Brast03G002500, Brast01G117400, Brast04G007300, Brast01G022700, Brast02G223200, Brast01G292400, Brast05G009900, Brast03G177300, Brast02G260700, Brast08G121100, Brast06G104800, Brast05G020600, Brast02G042500, Brast02G175500, Brast09G050700, Brast09G067100, Brast09G061900,
Brast07G201300, Brast09G153400, Brast01G365900, Brast02G254200, Brast02G206600
